Pathway: Sulfur relay system - Acanthopagrus latus (yellowfin seabream)
KEGG pathway alat04122
Organism: Acanthopagrus latus (yellowfin seabream) (Eukaryotes > Animals > Fishes > other Teleostei)
Genes are placed on KEGG's reference pathway by orthology. The organism may not use every step.
Class: Genetic Information Processing > Folding, sorting and degradation

Interactions and regulation (reference wiring, genes placed by orthology):
nfs1 activates 119008421 [TST]/119013534 [TST]/119013535 [TST].
119008421 [TST]/119013534 [TST]/119013535 [TST] activates mocs3.
ctu1 activates ctu2.
nfs1 activates mocs3.
urm1 activates mocs3.
119029427 [MOCS2B] binds mocs3 and mocs2.

Genes:
119008421: 3-mercaptopyruvate sulfurtransferase-like [K01011; EC 2.8.1.1, 2.8.1.2]
119013534: thiosulfate sulfurtransferase-like [K01011; EC 2.8.1.1, 2.8.1.2]
119013535: 3-mercaptopyruvate sulfurtransferase-like [K01011; EC 2.8.1.1, 2.8.1.2]
119029427: molybdopterin synthase catalytic subunit isoform X1 [K03635; EC 2.8.1.12]
nfs1 (119021603): cysteine desulfurase, mitochondrial [K04487; EC 2.8.1.7]
mocs3 (119004601): adenylyltransferase and sulfurtransferase MOCS3 isoform X1 [K11996; EC 2.7.7.80, 2.8.1.11]
urm1 (119030536): ubiquitin-related modifier 1 isoform X1 [K12161]
ctu1 (119020192): cytoplasmic tRNA 2-thiolation protein 1 [K14168; EC 2.7.7.-]
ctu2 (119033982): cytoplasmic tRNA 2-thiolation protein 2 [K14169]
mocs2 (119029428): molybdopterin synthase sulfur carrier subunit [K21232]
